Valine, leucine and isoleucine degradation in Rickettsia massiliae (strain Mtu5)
Subsystem of Path2Models BMID000000141679, a genome-scale metabolic model of Rickettsia massiliae (strain Mtu5). It holds 12 reactions and 13 genes.
The model assigns no subsystems; reactions are grouped by the KEGG pathway of their KEGG reaction, so a group may be only a fragment of its pathway. Arrows are two-way because the pipeline did not curate directions.

reaction | equation | compartment | EC | gene rule | PMID
succinyl-CoA:acetoacetate CoA-transferase | acetoacetate + succinyl-CoA(5-) <=> acetoacetyl-CoA(4-) + succinate(2-) | intracellular | 2.8.3.5 | RMA_0937 or RMA_0938 | -
Propanoyl-CoA:carbon-dioxide ligase (ADP-forming) | H(+) + (S)-methylmalonyl-CoA(5-) + ADP + phosphate <=> ATP + bicarbonate + propionyl-CoA(4-) | intracellular | 6.4.1.3 | RMA_0985 or RMA_0986 | -
L-Isoleucine:oxygen oxidoreductase (deaminating) | H2O + L-isoleucine zwitterion + dioxygen <=> NH4(+) + hydrogen peroxide + (S)-3-methyl-2-oxovalerate | intracellular | 1.4.3.2 | RMA_0609 | -
L-Isoleucine:2-oxoglutarate aminotransferase | 2-oxoglutarate + L-isoleucine zwitterion <=> (S)-3-methyl-2-oxovalerate + L-glutamate | intracellular | 2.6.1.42, 2.6.1.67 | RMA_0609 or MetaCyc_GJD3_617_MONOMER | -
R07603 | 2 H(+) + (S)-3-methyl-2-oxovalerate + Thiamine diphosphate <=> CO(2) + 2-Methyl-1-hydroxybutyl-TPP | intracellular | 1.2.4.4 | RMA_0786 or RMA_1256 | -
R07604 | H(+) + [Dihydrolipoyllysine-residue (2-methylpropanoyl)transferase] S-(2-methylbutanoyl)dihydrolipoyllysine + Thiamine diphosphate <=> 2-Methyl-1-hydroxybutyl-TPP + Enzyme N6-(lipoyl)lysine | intracellular | 1.2.4.4 | RMA_0786 or RMA_1256 | -
enzyme N6-(dihydrolipoyl)lysine:NAD+ oxidoreductase | H(+) + NADH(2-) + Enzyme N6-(lipoyl)lysine <=> dihydrolipoylprotein + NAD(+) | intracellular | 1.8.1.4 | RMA_0786 or RMA_1256 or RMA_0238 or RMA_0239 or RMA_0354 or RMA_0355 or RMA_0702 | -
(S)-2-methylbutanoyl-CoA:enzyme N6-(dihydrolipoyl)lysine S-(2-methylbutanoyl)transferase | dihydrolipoylprotein + 2-methylbutanoyl-CoA <=> CoA + [Dihydrolipoyllysine-residue (2-methylpropanoyl)transferase] S-(2-methylbutanoyl)dihydrolipoyllysine | intracellular | 2.3.1.168 | RMA_0786 or RMA_1256 | -
L-leucine:NAD+ oxidoreductase (deaminating) | H(+) + NADH(2-) + NH4(+) + 4-methyl-2-oxopentanoate <=> L-leucine zwitterion + H2O + NAD(+) | intracellular | 1.4.1.9 | RMA_0609 | -
L-Leucine:2-oxoglutarate aminotransferase | 4-methyl-2-oxopentanoate + L-glutamate <=> L-leucine zwitterion + 2-oxoglutarate | intracellular | 2.6.1.42, 2.6.1.6, 2.6.1.67 | RMA_0609 or MetaCyc_GJD3_617_MONOMER | -
L-Valine:2-oxoglutarate aminotransferase | 3-methyl-2-oxobutanoate + L-glutamate <=> L-valine zwitterion + 2-oxoglutarate | intracellular | 2.6.1.42, 2.6.1.6 | RMA_0609 or MetaCyc_GJD3_617_MONOMER | -
L-Valine:NAD+ oxidoreductase(deaminating) | H(+) + NADH(2-) + NH4(+) + 3-methyl-2-oxobutanoate <=> L-valine zwitterion + H2O + NAD(+) | intracellular | 1.4.1.23, 1.4.1.9 | RMA_0609 | -

Genes: RMA_0786, RMA_1256, RMA_0238, RMA_0239, RMA_0354, RMA_0355, RMA_0702, RMA_0937, RMA_0938, RMA_0609, MetaCyc_GJD3_617_MONOMER, RMA_0985, RMA_0986